Pathway: Pyrimidine metabolism - Chlorella variabilis
KEGG pathway cvr00240
Organism: Chlorella variabilis (Eukaryotes > Plants > Green algae > Trebouxiophyceae)
The steps and any description are KEGG's general ones. This genome's genes are matched to them by orthology.
Class: Metabolism > Nucleotide metabolism

Pyrimidine degradation, uracil => beta-alanine, thymine => 3-aminoisobutanoate (module M00046, complete in this genome):
1. Uracil <=> 5,6-Dihydrouracil. 5,6-Dihydrouracil + NADP+ <=> Uracil + NADPH + H+ (R00978, EC 1.3.1.2). Catalysed by dihydropyrimidine dehydrogenase (NADP+): CHLNCDRAFT_31559, CHLNCDRAFT_55724.
2. 5,6-Dihydrouracil <=> 3-Ureidopropionate. 5,6-Dihydrouracil + H2O <=> 3-Ureidopropionate (R02269, EC 3.5.2.2). Catalysed by dihydropyrimidinase: CHLNCDRAFT_48832.
3. 3-Ureidopropionate => beta-Alanine. 3-Ureidopropionate + H2O <=> beta-Alanine + CO2 + Ammonia (R00905, EC 3.5.1.6). Catalysed by beta-ureidopropionase: CHLNCDRAFT_135828, CHLNCDRAFT_34065.
4. New starting compound: Thymine <=> (R)-5,6-Dihydrothymine. (R)-5,6-Dihydrothymine + NADP+ <=> Thymine + NADPH + H+ (R01415, EC 1.3.1.2). Catalysed by dihydropyrimidine dehydrogenase (NADP+): CHLNCDRAFT_31559, CHLNCDRAFT_55724.
5. (R)-5,6-Dihydrothymine <=> (R)-3-Ureidoisobutyrate. (R)-5,6-Dihydrothymine + H2O <=> (R)-3-Ureidoisobutyrate (R03055, EC 3.5.2.2). Catalysed by dihydropyrimidinase: CHLNCDRAFT_48832.
6. (R)-3-Ureidoisobutyrate => (R)-3-Amino-2-methylpropanoate. (R)-3-Ureidoisobutyrate + H2O <=> (R)-3-Amino-2-methylpropanoate + CO2 + Ammonia (R04666, EC 3.5.1.6). Catalysed by beta-ureidopropionase: CHLNCDRAFT_135828, CHLNCDRAFT_34065.

Pyrimidine deoxyribonucleotide biosynthesis, UDP => dTTP (module M00938, complete in this genome):
1. UDP => dUDP. dUDP + Thioredoxin disulfide + H2O <=> Thioredoxin + UDP (R02018, EC 1.17.4.1). Catalysed by ribonucleoside-diphosphate reductase subunit M1: CHLNCDRAFT_32953; ribonucleoside-diphosphate reductase subunit M2: CHLNCDRAFT_10712, CHLNCDRAFT_34102, CHLNCDRAFT_57791.
2. dUDP <=> dUTP. ATP + dUDP <=> ADP + dUTP (R02331, EC 2.7.4.6). Catalysed by nucleoside-diphosphate kinase: CHLNCDRAFT_30376, CHLNCDRAFT_48451, CHLNCDRAFT_48510.
3. dUTP => dUMP. dUTP + H2O <=> dUMP + Diphosphate (R02100, EC 3.6.1.23). Catalysed by dUTP diphosphatase: CHLNCDRAFT_27939.
4. dUMP => dTMP. dUMP + 5,10-Methylenetetrahydrofolate <=> Dihydrofolate + dTMP (R02101, EC 2.1.1.45). Catalysed by dihydrofolate reductase / thymidylate synthase: CHLNCDRAFT_30873.
5. dTMP => dTDP. ATP + dTMP <=> ADP + dTDP (R02094, EC 2.7.4.9). Catalysed by dTMP kinase: CHLNCDRAFT_20952.
6. dTDP <=> dTTP. ATP + dTDP <=> ADP + dTTP (R02093, EC 2.7.4.6). Catalysed by nucleoside-diphosphate kinase: CHLNCDRAFT_30376, CHLNCDRAFT_48451, CHLNCDRAFT_48510.

Pyrimidine ribonucleotide biosynthesis, UMP => UDP/UTP,CDP/CTP (module M00052, complete in this genome):
1. UMP <=> UDP. ATP + UMP <=> ADP + UDP (R00158, EC 2.7.4.14). Catalysed by UMP-CMP kinase: CHLNCDRAFT_141713.
2. UDP <=> UTP. ATP + UDP <=> ADP + UTP (R00156, EC 2.7.4.6). Catalysed by nucleoside-diphosphate kinase: CHLNCDRAFT_30376, CHLNCDRAFT_48451, CHLNCDRAFT_48510.
3. UTP => CTP. ATP + UTP + Ammonia <=> ADP + Orthophosphate + CTP (R00571, EC 6.3.4.2). Catalysed by CTP synthase: CHLNCDRAFT_139286. Alternatively: ATP + UTP + L-Glutamine + H2O <=> ADP + Orthophosphate + CTP + L-Glutamate (R00573, EC 6.3.4.2). Catalysed by CTP synthase: CHLNCDRAFT_139286.
4. CTP <=> CDP. ATP + CDP <=> ADP + CTP (R00570, EC 2.7.4.6). Catalysed by nucleoside-diphosphate kinase: CHLNCDRAFT_30376, CHLNCDRAFT_48451, CHLNCDRAFT_48510.

Deoxyribonucleotide biosynthesis, ADP/GDP/CDP/UDP => dATP/dGTP/dCTP/dUTP (module M00053, complete in this genome):
1. ADP => dADP. dADP + Thioredoxin disulfide + H2O <=> Thioredoxin + ADP (R02017, EC 1.17.4.1). Catalysed by ribonucleoside-diphosphate reductase subunit M1: CHLNCDRAFT_32953; ribonucleoside-diphosphate reductase subunit M2: CHLNCDRAFT_10712, CHLNCDRAFT_34102, CHLNCDRAFT_57791.
2. dADP => dATP. ATP + dADP <=> ADP + dATP (R01137, EC 2.7.4.6). Catalysed by nucleoside-diphosphate kinase: CHLNCDRAFT_30376, CHLNCDRAFT_48451, CHLNCDRAFT_48510.
3. New starting compound: GDP => dGDP. dGDP + Thioredoxin disulfide + H2O <=> GDP + Thioredoxin (R02019, EC 1.17.4.1). Catalysed by ribonucleoside-diphosphate reductase subunit M1: CHLNCDRAFT_32953; ribonucleoside-diphosphate reductase subunit M2: CHLNCDRAFT_10712, CHLNCDRAFT_34102, CHLNCDRAFT_57791.
4. dGDP => dGTP. ATP + dGDP <=> ADP + dGTP (R01857, EC 2.7.4.6). Catalysed by nucleoside-diphosphate kinase: CHLNCDRAFT_30376, CHLNCDRAFT_48451, CHLNCDRAFT_48510.
5. New starting compound: CDP => dCDP. dCDP + Thioredoxin disulfide + H2O <=> Thioredoxin + CDP (R02024, EC 1.17.4.1). Catalysed by ribonucleoside-diphosphate reductase subunit M1: CHLNCDRAFT_32953; ribonucleoside-diphosphate reductase subunit M2: CHLNCDRAFT_10712, CHLNCDRAFT_34102, CHLNCDRAFT_57791.
6. dCDP <=> dCTP. ATP + dCDP <=> ADP + dCTP (R02326, EC 2.7.4.6). Catalysed by nucleoside-diphosphate kinase: CHLNCDRAFT_30376, CHLNCDRAFT_48451, CHLNCDRAFT_48510.
7. New starting compound: UDP => dUDP. Reaction R02018 (CHLNCDRAFT_32953, CHLNCDRAFT_10712, CHLNCDRAFT_34102, CHLNCDRAFT_57791), as in step 1 of module M00938.
8. dUDP <=> dUTP. Reaction R02331 (CHLNCDRAFT_30376, CHLNCDRAFT_48451, CHLNCDRAFT_48510), as in step 2 of module M00938.

Further reactions:
L-Glutamine => Carbamoyl phosphate. 2 ATP + L-Glutamine + HCO3- + H2O <=> 2 ADP + Orthophosphate + L-Glutamate + Carbamoyl phosphate (R00575, EC 6.3.5.5). Catalysed by carbamoyl-phosphate synthase large subunit: CHLNCDRAFT_49120; carbamoyl-phosphate synthase small subunit: CHLNCDRAFT_18988.
Carbamoyl phosphate => N-Carbamoyl-L-aspartate. Carbamoyl phosphate + L-Aspartate <=> Orthophosphate + N-Carbamoyl-L-aspartate (R01397, EC 2.1.3.2). Catalysed by aspartate carbamoyltransferase catalytic subunit: CHLNCDRAFT_48757.
N-Carbamoyl-L-aspartate <=> (S)-Dihydroorotate. (S)-Dihydroorotate + H2O <=> N-Carbamoyl-L-aspartate (R01993, EC 3.5.2.3). Catalysed by dihydroorotase: CHLNCDRAFT_137490.
(S)-Dihydroorotate <=> Orotate. (S)-Dihydroorotate + Quinone <=> Orotate + Hydroquinone (R01868, EC 1.3.5.2). Catalysed by dihydroorotate dehydrogenase: CHLNCDRAFT_22067.
Orotate + 5-Phospho-alpha-D-ribose 1-diphosphate <=> Orotidine 5'-phosphate. Orotidine 5'-phosphate + Diphosphate <=> Orotate + 5-Phospho-alpha-D-ribose 1-diphosphate (R01870, EC 2.4.2.10). Catalysed by uridine monophosphate synthetase: CHLNCDRAFT_135487.
Orotidine 5'-phosphate => UMP. Orotidine 5'-phosphate <=> UMP + CO2 (R00965, EC 4.1.1.23). Catalysed by uridine monophosphate synthetase: CHLNCDRAFT_135487.
3-Oxopropanoate => 3-Hydroxypropanoate. 3-Hydroxypropanoate + NADP+ <=> 3-Oxopropanoate + NADPH + H+ (R09289, EC 1.1.1.-). Catalysed by 3-hydroxy acid dehydrogenase / malonic semialdehyde reductase: CHLNCDRAFT_53139.
Uracil => UMP. UMP + Diphosphate <=> Uracil + 5-Phospho-alpha-D-ribose 1-diphosphate (R00966, EC 2.4.2.9). Catalysed by uracil phosphoribosyltransferase: CHLNCDRAFT_27683.
UMP => Uridine. UMP + H2O <=> Uridine + Orthophosphate (R00963, EC 3.1.3.5). Catalysed by 5'-nucleotidase: CHLNCDRAFT_57826, CHLNCDRAFT_58625; 5'/3'-nucleotidase: CHLNCDRAFT_137835.
Uridine => UMP. ATP + Uridine <=> ADP + UMP (R00964, EC 2.7.1.48). Catalysed by uridine kinase: CHLNCDRAFT_29511, CHLNCDRAFT_33815, CHLNCDRAFT_52890.
Uracil <=> Pseudouridine 5'-phosphate. Uracil + D-Ribose 5-phosphate <=> Pseudouridine 5'-phosphate + H2O (R01055, EC 4.2.1.70). Catalysed by pseudouridylate synthase: CHLNCDRAFT_136920.
Uridine => UMP. UTP + Uridine <=> UDP + UMP (R00967). Catalysed by uridine kinase: CHLNCDRAFT_29511, CHLNCDRAFT_33815, CHLNCDRAFT_52890.
Uridine => UMP. GTP + Uridine <=> GDP + UMP (R00968, EC 2.7.1.48). Catalysed by uridine kinase: CHLNCDRAFT_29511, CHLNCDRAFT_33815, CHLNCDRAFT_52890.
Uridine => UMP. ITP + Uridine <=> IDP + UMP (R00970). Catalysed by uridine kinase: CHLNCDRAFT_29511, CHLNCDRAFT_33815, CHLNCDRAFT_52890.
Uridine => Uracil. Uridine + H2O <=> Uracil + D-Ribose (R01080, EC 3.2.2.3). Catalysed by uridine nucleosidase: CHLNCDRAFT_59718.
Uridine <=> Uracil. Uridine + Orthophosphate <=> Uracil + alpha-D-Ribose 1-phosphate (R01876, EC 2.4.2.3). Catalysed by uridine phosphorylase: CHLNCDRAFT_137869.
Uridine => UMP. dGTP + Uridine <=> dGDP + UMP (R01880). Catalysed by uridine kinase: CHLNCDRAFT_29511, CHLNCDRAFT_33815, CHLNCDRAFT_52890.
Uridine => UMP. dTTP + Uridine <=> dTDP + UMP (R02097). Catalysed by uridine kinase: CHLNCDRAFT_29511, CHLNCDRAFT_33815, CHLNCDRAFT_52890.
Uridine => UMP. dCTP + Uridine <=> dCDP + UMP (R02327). Catalysed by uridine kinase: CHLNCDRAFT_29511, CHLNCDRAFT_33815, CHLNCDRAFT_52890.
Uridine => UMP. dUTP + Uridine <=> dUDP + UMP (R02332). Catalysed by uridine kinase: CHLNCDRAFT_29511, CHLNCDRAFT_33815, CHLNCDRAFT_52890.
dUMP => dUDP. ATP + dUMP <=> ADP + dUDP (R02098, EC 2.7.4.9). Catalysed by dTMP kinase: CHLNCDRAFT_20952.
dUMP => Deoxyuridine. dUMP + H2O <=> Deoxyuridine + Orthophosphate (R02102, EC 3.1.3.5, 3.1.3.89). Catalysed by 5'-nucleotidase: CHLNCDRAFT_57826, CHLNCDRAFT_58625; 5'/3'-nucleotidase: CHLNCDRAFT_137835; 5'-deoxynucleotidase: CHLNCDRAFT_140428.
Deoxyuridine => dUMP. ATP + Deoxyuridine <=> ADP + dUMP (R02099, EC 2.7.1.21). Catalysed by thymidine kinase: CHLNCDRAFT_25389.
Deoxyuridine <=> Uracil. Deoxyuridine + Orthophosphate <=> Uracil + 2-Deoxy-D-ribose 1-phosphate (R02484, EC 2.4.2.3). Catalysed by uridine phosphorylase: CHLNCDRAFT_137869.
dTMP => Thymidine. dTMP + H2O <=> Thymidine + Orthophosphate (R01569, EC 3.1.3.5, 3.1.3.89). Catalysed by 5'-nucleotidase: CHLNCDRAFT_57826, CHLNCDRAFT_58625; 5'/3'-nucleotidase: CHLNCDRAFT_137835; 5'-deoxynucleotidase: CHLNCDRAFT_140428.
Thymidine => dTMP. ATP + Thymidine <=> ADP + dTMP (R01567, EC 2.7.1.21). Catalysed by thymidine kinase: CHLNCDRAFT_25389.
Cytidine => CMP. ATP + Cytidine <=> ADP + CMP (R00513, EC 2.7.1.48). Catalysed by uridine kinase: CHLNCDRAFT_29511, CHLNCDRAFT_33815, CHLNCDRAFT_52890.
CMP => Cytidine. CMP + H2O <=> Cytidine + Orthophosphate (R00511, EC 3.1.3.5). Catalysed by 5'-nucleotidase: CHLNCDRAFT_57826, CHLNCDRAFT_58625; 5'/3'-nucleotidase: CHLNCDRAFT_137835.
Cytidine => CMP. UTP + Cytidine <=> UDP + CMP (R00516). Catalysed by uridine kinase: CHLNCDRAFT_29511, CHLNCDRAFT_33815, CHLNCDRAFT_52890.
CMP <=> CDP. ATP + CMP <=> ADP + CDP (R00512, EC 2.7.4.14). Catalysed by UMP-CMP kinase: CHLNCDRAFT_141713.
dCTP => dCMP. dCTP + H2O <=> dCMP + Diphosphate (R01668, EC 3.6.1.12). Catalysed by dCTP diphosphatase: CHLNCDRAFT_14766.
dCMP => dUMP. dCMP + H2O <=> dUMP + Ammonia (R01663, EC 3.5.4.12). Catalysed by dCMP deaminase: CHLNCDRAFT_13299.
dCMP => Deoxycytidine. dCMP + H2O <=> Deoxycytidine + Orthophosphate (R01664, EC 3.1.3.5, 3.1.3.89). Catalysed by 5'-nucleotidase: CHLNCDRAFT_57826, CHLNCDRAFT_58625; 5'/3'-nucleotidase: CHLNCDRAFT_137835; 5'-deoxynucleotidase: CHLNCDRAFT_140428.
dCMP <=> dCDP. ATP + dCMP <=> ADP + dCDP (R01665, EC 2.7.4.14). Catalysed by UMP-CMP kinase: CHLNCDRAFT_141713.
2'-Deoxy-5-hydroxymethylcytidine-5'-diphosphate => 2'-Deoxy-5-hydroxymethylcytidine-5'-triphosphate. 2'-Deoxy-5-hydroxymethylcytidine-5'-diphosphate + ATP <=> 2'-Deoxy-5-hydroxymethylcytidine-5'-triphosphate + ADP (R00139, EC 2.7.4.6). Catalysed by nucleoside-diphosphate kinase: CHLNCDRAFT_30376, CHLNCDRAFT_48451, CHLNCDRAFT_48510.
Deoxycytidine => Deoxyuridine. Deoxycytidine + H2O <=> Deoxyuridine + Ammonia (R02485, EC 3.5.4.5). Catalysed by cytidine deaminase: CHLNCDRAFT_18754, CHLNCDRAFT_33857.
Cytidine => CMP. GTP + Cytidine <=> GDP + CMP (R00517, EC 2.7.1.48). Catalysed by uridine kinase: CHLNCDRAFT_29511, CHLNCDRAFT_33815, CHLNCDRAFT_52890.
Cytidine => CMP. dATP + Cytidine <=> dADP + CMP (R01548). Catalysed by uridine kinase: CHLNCDRAFT_29511, CHLNCDRAFT_33815, CHLNCDRAFT_52890.
Cytidine => Uridine. Cytidine + H2O <=> Uridine + Ammonia (R01878, EC 3.5.4.5). Catalysed by cytidine deaminase: CHLNCDRAFT_18754, CHLNCDRAFT_33857.
Cytidine => CMP. dGTP + Cytidine <=> dGDP + CMP (R02091). Catalysed by uridine kinase: CHLNCDRAFT_29511, CHLNCDRAFT_33815, CHLNCDRAFT_52890.
Cytidine => CMP. dCTP + Cytidine <=> dCDP + CMP (R02371). Catalysed by uridine kinase: CHLNCDRAFT_29511, CHLNCDRAFT_33815, CHLNCDRAFT_52890.
Cytidine => CMP. dUTP + Cytidine <=> dUDP + CMP (R02372). Catalysed by uridine kinase: CHLNCDRAFT_29511, CHLNCDRAFT_33815, CHLNCDRAFT_52890.
3'-UMP => Uridine. 3'-UMP + H2O <=> Uridine + Orthophosphate (R01877, EC 3.1.3.6). Catalysed by 5'/3'-nucleotidase: CHLNCDRAFT_137835.
3'-CMP => Cytidine. 3'-CMP + H2O <=> Cytidine + Orthophosphate (R02370, EC 3.1.3.6). Catalysed by 5'/3'-nucleotidase: CHLNCDRAFT_137835.

Modules complete in this genome:
Pyrimidine degradation, uracil => beta-alanine, thymine => 3-aminoisobutanoate (M00046)
Pyrimidine ribonucleotide biosynthesis, UMP => UDP/UTP,CDP/CTP (M00052)
Deoxyribonucleotide biosynthesis, ADP/GDP/CDP/UDP => dATP/dGTP/dCTP/dUTP (M00053)
Pyrimidine deoxyribonucleotide biosynthesis, UDP => dTTP (M00938)
